AMP biosynthesis via de novo pathway in Gulosibacter macacae

Class: Purine metabolism. Proteins placed by automatic annotation (unreviewed entries).

Sub-pathway: AMP from IMP
Step 1 of 2: adenylosuccinate synthase (EC 6.3.4.4). Genes: purA (EG850_06245, A0A3P3VZZ5)
  IMP + L-aspartate + GTP = N(6)-(1,2-dicarboxyethyl)-AMP + GDP + phosphate + 2 H(+) [RHEA:15753]
